Organism: Spirodela polyrhiza
Source: MapMan bin assignment (PLAZA 5.0)

Stomatal closure signalling (2):
Spipo12G0012500, Spipo12G0066100

MapMan bin: External stimuli response > drought
Identifier: 26.5
Parent bin: External stimuli response
Child terms with annotated genes: External stimuli response > drought > stomatal closure signalling (2)
